Tetrahydrofolate interconversion in Paraburkholderia fynbosensis

Class: One-carbon metabolism. Proteins placed by automatic annotation (unreviewed entries).

Member: glycine hydroxymethyltransferase (EC 2.1.2.1). Genes: glyA (LMG27177_01491, A0A6J5FMM6), glyA2 (LMG27177_05951, A0A6J5GY75)
  (6R)-5,10-methylene-5,6,7,8-tetrahydrofolate + glycine + H2O = (6S)-5,6,7,8-tetrahydrofolate + L-serine [RHEA:15481]
Member: methylenetetrahydrofolate reductase (NADH) (EC 1.5.1.54); methylenetetrahydrofolate reductase [NAD(P)H] (EC 1.5.1.20). Genes: metF (LMG27177_05839, A0A6J5GX34)
  (6S)-5-methyl-5,6,7,8-tetrahydrofolate + NAD(+) = (6R)-5,10-methylene-5,6,7,8-tetrahydrofolate + NADH + H(+) [RHEA:19821]
Member: methenyltetrahydrofolate cyclohydrolase (EC 3.5.4.9); methylenetetrahydrofolate dehydrogenase (NADP(+)) (EC 1.5.1.5). Genes: folD (LMG27177_03181, A0A6J5G5S6)
  (6R)-5,10-methenyltetrahydrofolate + H2O = (6R)-10-formyltetrahydrofolate + H(+) [RHEA:23700]
  (6R)-5,10-methylene-5,6,7,8-tetrahydrofolate + NADP(+) = (6R)-5,10-methenyltetrahydrofolate + NADPH [RHEA:22812]
